Glyoxylate cycle in Streptomyces odorifer

Class: Carbohydrate metabolism. Proteins placed by automatic annotation (unreviewed entries).

Sub-pathway: (S)-malate from isocitrate
Step 2 of 2: malate synthase (EC 2.3.3.9). Genes: G6W59_02300 (A0A7Y6C775)
  glyoxylate + acetyl-CoA + H2O = (S)-malate + CoA + H(+) [RHEA:18181]
